A KEGG organism pathway
Organism: Malus domestica (apple) (Eukaryotes > Plants > Eudicots > Rose family)
The steps and any description are KEGG's general ones. This genome's genes are matched to them by orthology.

Genes:
- 103444512: dynamin-2A-like [K01528; EC 3.6.5.5]
- 103455061: dynamin-2A-like [K01528; EC 3.6.5.5]
- 103401061: rac-like GTP-binding protein ARAC1 [K04392]
- 103410421: rac-like GTP-binding protein ARAC5 [K04392]
- 103421031: rac-like GTP-binding protein 5 [K04392]
- 103426885: rac-like GTP-binding protein RAC2 isoform X1 [K04392]
- 103449213: rac-like GTP-binding protein ARAC7 [K04392]
- 103450367: rac-like GTP-binding protein ARAC5 [K04392]
- 103455244: rac-like GTP-binding protein ARAC8 [K04392]
- 114819183: rac-like GTP-binding protein ARAC7 [K04392]
- 114821314: rac-like GTP-binding protein RAC2 isoform X1 [K04392]
- 114825398: rac-like GTP-binding protein 3 [K04392]
- 114827581: rac-like GTP-binding protein ARAC3 [K04392]
- 103418648: clathrin heavy chain 2-like [K04646]
- 103432841: clathrin heavy chain 2-like isoform X1 [K04646]
- 103437458: clathrin heavy chain 1 [K04646]
- 103447636: clathrin heavy chain 2-like [K04646]
- 103406371: actin-related protein 2/3 complex subunit 5A isoform X1 [K05754]
- 103436535: actin related protein 2/3 complex, subunit 4 [K05755]
- 103446025: actin-related protein 2/3 complex subunit 2A isoform X1 [K05758]
- 103405799: serine\/threonine-protein kinase 12-like isoform X2 [K06272; EC 2.7.11.1]
- 103445798: mitotic spindle assembly checkpoint protein MAD2B [K13728]
- 103425775: actin-related protein 2 isoform X1 [K17260]
- 103442115: actin-related protein 2 isoform X2 [K17260]
- 103403090: actin-related protein 3-like isoform X1 [K18584]
- 103452057: actin-related protein 3 [K18584]

This pathway is Bacterial invasion of epithelial cells - Malus domestica (apple).
KEGG pathway mdm05100
Class: Human Diseases > Infectious disease: bacterial
